Riboflavin metabolism - Bartonella machadoae
KEGG pathway bmac00740
Organism: Bartonella machadoae (Prokaryotes > Bacteria > Alphaproteobacteria > Bartonella)
Derived from the reference map by orthology, which does not show that the pathway is active here.
Class: Metabolism > Metabolism of cofactors and vitamins

Riboflavin biosynthesis, plants and bacteria, GTP => riboflavin/FMN/FAD (module M00125, partly present)
(1) GTP => 2,5-Diamino-6-(5-phospho-D-ribosylamino)pyrimidin-4(3H)-one. GTP + 4 H2O <=> Formate + 2,5-Diamino-6-(5-phospho-D-ribosylamino)pyrimidin-4(3H)-one + 2 Orthophosphate (R00425, EC 3.5.4.25). Catalysed by 3,4-dihydroxy 2-butanone 4-phosphate synthase / GTP cyclohydrolase II: ribB (LNM86_04200).
(2) 2,5-Diamino-6-(5-phospho-D-ribosylamino)pyrimidin-4(3H)-one => 5-Amino-6-(5'-phosphoribosylamino)uracil. 2,5-Diamino-6-(5-phospho-D-ribosylamino)pyrimidin-4(3H)-one + H2O <=> 5-Amino-6-(5'-phosphoribosylamino)uracil + Ammonia (R03459, EC 3.5.4.26). Catalysed by diaminohydroxyphosphoribosylaminopyrimidine deaminase / 5-amino-6-(5-phosphoribosylamino)uracil reductase: ribD (LNM86_05765).
(3) 5-Amino-6-(5'-phosphoribosylamino)uracil => 5-Amino-6-(5'-phospho-D-ribitylamino)uracil. 5-Amino-6-(5'-phospho-D-ribitylamino)uracil + NADP+ <=> 5-Amino-6-(5'-phosphoribosylamino)uracil + NADPH + H+ (R03458, EC 1.1.1.193). Catalysed by diaminohydroxyphosphoribosylaminopyrimidine deaminase / 5-amino-6-(5-phosphoribosylamino)uracil reductase: ribD.
(4) 5-Amino-6-(5'-phospho-D-ribitylamino)uracil => 5-Amino-6-(1-D-ribitylamino)uracil. Reaction R07280. No gene is listed for this step.
(5) New starting compound: D-Ribulose 5-phosphate => L-3,4-Dihydroxybutan-2-one 4-phosphate. D-Ribulose 5-phosphate <=> L-3,4-Dihydroxybutan-2-one 4-phosphate + Formate (R07281, EC 4.1.99.12). Catalysed by 3,4-dihydroxy 2-butanone 4-phosphate synthase / GTP cyclohydrolase II: ribB.
(6) 5-Amino-6-(1-D-ribitylamino)uracil + L-3,4-Dihydroxybutan-2-one 4-phosphate => 6,7-Dimethyl-8-(D-ribityl)lumazine. 5-Amino-6-(1-D-ribitylamino)uracil + L-3,4-Dihydroxybutan-2-one 4-phosphate <=> 6,7-Dimethyl-8-(D-ribityl)lumazine + 2 H2O + Orthophosphate (R04457, EC 2.5.1.78). Catalysed by 6,7-dimethyl-8-ribityllumazine synthase: LNM86_05775.
(7) 6,7-Dimethyl-8-(D-ribityl)lumazine => Riboflavin. 2 6,7-Dimethyl-8-(D-ribityl)lumazine <=> Riboflavin + 5-Amino-6-(1-D-ribitylamino)uracil (R00066, EC 2.5.1.9). Catalysed by riboflavin synthase: LNM86_05770.
(8) Riboflavin => FMN. ATP + Riboflavin <=> ADP + FMN (R00549, EC 2.7.1.26). Catalysed by riboflavin kinase / FMN adenylyltransferase: LNM86_09115.
(9) FMN => FAD. ATP + FMN <=> Diphosphate + FAD (R00161, EC 2.7.7.2). Catalysed by riboflavin kinase / FMN adenylyltransferase: LNM86_09115.
